Organism: Halomonas eurihalina. Proteins placed by automatic annotation (unreviewed entries).

Other members. Genes: lspA (FZZ93_11860, A0A5D9CWE9)

Pathway: lipoprotein biosynthesis (signal peptide cleavage) (protein modification) in Halomonas eurihalina.
